A KEGG organism pathway
Organism: Panulirus ornatus (ornate spiny lobster) (Eukaryotes > Animals > other Arthropods > Crustaceans)
Genes are placed on KEGG's reference pathway by orthology. The organism may not use every step.
Only part of this genome's gene assignments is listed here.

Interactions and regulation (reference wiring, genes placed by orthology)
Key: -> activation, -| inhibition, => induced expression, =| repressed expression, --- binding, -+- dissociation, ..> indirect effect, -/- lost interaction, ... state change.
the complex of Abi + HSPC300/139754262 [C3ORF10] + Hem + Cyfip -> Arpc5 group (Arpc5, Arpc4, Arpc1, Arp3, Arp2, Arpc2, 139745930 [ARPC3])
Arpc5 group -> 139746750 [ACTB_G1] group (139746750 [ACTB_G1], 139746751 [ACTB_G1], 139746752 [ACTB_G1], 139746825 [ACTB_G1], 139767072 [ACTB_G1], 139767074 [ACTB_G1], 139767096 [ACTB_G1], 139767170 [ACTB_G1], 139767173 [ACTB_G1], 139767174 [ACTB_G1], 139767175 [ACTB_G1], 139767176 [ACTB_G1], 139767178 [ACTB_G1], 139767179 [ACTB_G1], 139767180 [ACTB_G1], 139767340 [ACTB_G1], 139767362 [ACTB_G1])
139746747 [WNT16] group (139746747 [WNT16], 139756400 [WNT4], 139753751 [WNT1], 139765102 [WNT2], 139753745 [WNT6], 139754053 [WNT7], 139753739 [WNT10], 139765665 [WNT11], 139753802 [WNT9]) -> the complex of arr + fz group (fz, 139751987 [FZD9_10], 139746349 [FZD5_8], 139749766 [FZD4])
the complex of arr + fz group -> dsh
dsh -| sgg
139748680 [CDH23] -+- p120ctn; 139765341 [CTNNB1]
p120ctn -> Vav
p120ctn -| Rho1
Vav -> Cdc42; Mtl/139756468 [RAC1]
Rho1 -> Rok
Rok -> IKKbeta (indirect effect)
IKKbeta -> 139758006 [NFKBIA] (phosphorylation)
139765341 [CTNNB1] -> 139765341 [CTNNB1] (indirect effect)
139765341 [CTNNB1] -+- alpha-Cat
139765341 [CTNNB1] -> the complex of pan + nej
alpha-Cat -| IKKbeta
sgg -| 139765341 [CTNNB1] (phosphorylation)
139748680 [CDH23] --- 139765341 [CTNNB1]; p120ctn
139748680 [CDH23] -> Egfr; Cad96Ca; 139763218 [IGF1R]
p120ctn -> RhoGAPp190
RhoGAPp190 -| Rho1
139765341 [CTNNB1] --- alpha-Cat
alpha-Cat --- jub; 139746750 [ACTB_G1] group; cno/Vinc/Actn
alpha-Cat -> the complex of kibra + Mer
jub -> the complex of sd + yki (indirect effect)
jub -| the complex of wts + mats
the complex of wts + mats -| the complex of sd + yki (phosphorylation)
cno/Vinc/Actn --- 139746750 [ACTB_G1] group
kibra -> the complex of wts + mats
Mer -> sav
sav -> wts (phosphorylation)
Tao -> lic (phosphorylation)
lic -> 139766569 [P38] (phosphorylation)
139766569 [P38] -> Tao
Egfr -> Ras85D/139756788 [RRAS2]/139746216 [MRAS] (indirect effect)
Dsor1 -> rl (phosphorylation)
the complex of Abi + HSPC300/139754262 [C3ORF10] + Hem + Cyfip -> Arpc5 group
139746750 [ACTB_G1] group -> Lcch3 group (Lcch3, Rdl, 139747069 [GABRA], 139754431 [GABRA], 139767303 [GABRA], 139753901 [GABRB]) (indirect effect)
Sur-8 -> Ras85D/139756788 [RRAS2]/139746216 [MRAS]
Cad99C --- 139748680 [CDH23]
139748680 [CDH23] --- Sans
Sans --- Myo31DF group (Myo31DF, Myo95E, Myo61F, ck, 139748286 [MYO1])
139748680 [CDH23] --- Cad99C
Cad99C --- Cib2
139746747 [WNT16] group -> the complex of arr + fz group
the complex of arr + fz group -> 139765341 [CTNNB1] (indirect effect)
139765341 [CTNNB1] -> the complex of pan + nej
ds --- 139747104 [FAT4]
139747104 [FAT4] --- 139755911 [AMOTL]; sdt; Gug
stan --- the complex of stan + Vang
139750068 [FAT1_3]/139756673 [FAT1_3] --- Gug; Abi group (Abi, Hem, Cyfip, HSPC300, 139754262 [C3ORF10]); ena
Vang -> 139762727 [PRICKLE]
139765665 [WNT11] -> the complex of stan + fz group
the complex of stan + fz group -> the complex of dsh + dgo
the complex of dsh + dgo -> DAAM
the complex of dsh + dgo -> Mtl/139756468 [RAC1] (indirect effect)
DAAM -+- Rho1
Rho1 -> 139761971 [JNK] (indirect effect)
Mtl/139756468 [RAC1] -> 139761971 [JNK] (indirect effect)

Genes
139765102: wingless-type MMTV integration site family, member 2 [K00182]
139756400: wingless-type MMTV integration site family, member 4 [K00408]
139753745: wingless-type MMTV integration site family, member 6 [K00445]
139754053: wingless-type MMTV integration site family, member 7 [K00572]
139753802: wingless-type MMTV integration site family, member 9 [K01064]
139753739: wingless-type MMTV integration site family, member 10 [K01357]
139765665: wingless-type MMTV integration site family, member 11 [K01384]
139746747: wingless-type MMTV integration site family, member 16 [K01558]
139765341: catenin beta 1 [K02105]
dsh (139750156): segment polarity protein dishevelled [K02353]
139749766: frizzled 4 [K02354]
139746349: frizzled 5/8 [K02375]
fz (139746231): frizzled 1/7 [K02432]
139751987: frizzled 9/10 [K02842]
arr (139752207): low density lipoprotein receptor-related protein 5/6 [K03068]
sgg (139759923): glycogen synthase kinase 3 beta [K03083; EC 2.7.11.26]
139753751: wingless-type MMTV integration site family, member 1 [K03209]
Egfr (139745971): epidermal growth factor receptor [K04361; EC 2.7.10.1]
Cad96Ca (139749225): fibroblast growth factor receptor 1 [K04362; EC 2.7.10.1]
Dsor1 (139766525): mitogen-activated protein kinase kinase 1 [K04368; EC 2.7.12.2]
rl (139762494): mitogen-activated protein kinase 1/3 [K04371; EC 2.7.11.24]
Mtl (139751565): ras-related C3 botulinum toxin substrate 1 [K04392]
139756468: ras-like GTP-binding protein RhoL [K04392]
Cdc42 (139754632): cell division control protein 42 [K04393]
Tao (139748149): thousand and one amino acid protein kinase [K04429; EC 2.7.11.1]
lic (139767241): mitogen-activated protein kinase kinase 3 [K04432; EC 2.7.12.2]
139761971: mitogen-activated protein kinase 8/9/10 (c-Jun N-terminal kinase) [K04440; EC 2.7.11.24]
139766569: p38 MAP kinase [K04441; EC 2.7.11.24]
IKKbeta (139760280): inhibitor of nuclear factor kappa-B kinase subunit alpha [K04467; EC 2.7.11.10]
pan (139759194): transcription factor 7-like 2 [K04491]
nej (139760074): E1A/CREB-binding protein [K04498; EC 2.3.1.48]
Psn (139755745): presenilin 1 [K04505; EC 3.4.23.-]
Vang (139747432): vang-like [K04510]
139762727: prickle [K04511]
DAAM (139762878): dishevelled associated activator of morphogenesis [K04512]
Rho1 (139757641): Ras homolog gene family, member A [K04513]
Rok (139763489): Rho-associated protein kinase 1 [K04514; EC 2.7.11.39]
stan (139760178): cadherin EGF LAG seven-pass G-type receptor 1 [K04600]
139758006: NF-kappa-B inhibitor alpha [K04734]
139763218: insulin-like growth factor 1 receptor [K05087; EC 2.7.10.1]
139753466: tyrosine-protein kinase Dnt-like [K05128; EC 2.7.10.1]
139763402: tyrosine-protein kinase Dnt-like isoform X1 [K05128; EC 2.7.10.1]
139747069: gamma-aminobutyric acid receptor subunit alpha-5 isoform X1 [K05175]
139754431: uncharacterized protein [K05175]
139767303: gamma-aminobutyric acid receptor alpha-like [K05175]
139753901: gamma-aminobutyric acid receptor subunit beta [K05181]
Lcch3 (139754691): gamma-aminobutyric acid receptor subunit beta [K05181]
Rdl (139765857): gamma-aminobutyric acid receptor subunit beta [K05181]
Gug (139765822): arginine-glutamic acid dipeptide repeats protein [K05628]
alpha-Cat (139754229): catenin alpha [K05691]
139746750: actin, clone 403 [K05692]
139746751: actin, clone 403-like [K05692]
139746752: actin-3-like [K05692]
139746825: actin-3-like [K05692]
139767072: actin-3, muscle-specific-like [K05692]
139767074: actin-3, muscle-specific-like [K05692]
139767096: actin, muscle-like [K05692]
139767170: actin-3, muscle-specific-like [K05692]
139767173: actin-3, muscle-specific-like [K05692]
139767174: actin, muscle-like [K05692]
139767175: actin-3, muscle-specific-like [K05692]
139767176: actin-3, muscle-specific-like isoform X1 [K05692]
139767178: actin, muscle-like [K05692]
139767179: actin-3, muscle-specific-like [K05692]
139767180: actin, muscle-like isoform X1 [K05692]
139767340: actin-3, muscle-specific-like [K05692]
139767362: actin, muscle-like [K05692]
Actn (139748764): actinin alpha 1/4 [K05699]
Vinc (139750188): vinculin [K05700]
cno (139755545): afadin [K05702]
Fak (139765586): focal adhesion kinase 1 [K05725; EC 2.7.10.2]
Vav (139750849): guanine nucleotide exchange factor VAV [K05730]
RhoGAPp190 (139767489): glucocorticoid receptor DNA-binding factor 1 [K05732]
ena (139760321): enabled [K05746]
Cyfip (139745910): cytoplasmic FMR1 interacting protein [K05749]
Hem (139745717): NCK-associated protein 1 [K05750]
Abi (139765565): abl interactor 2 [K05751]
139754262: chromosome 3 open reading frame 10 [K05752]
HSPC300 (139756384): chromosome 3 open reading frame 10 [K05752]
Arpc5 (139764635): actin related protein 2/3 complex, subunit 5 [K05754]
Arpc4 (139746308): actin related protein 2/3 complex, subunit 4 [K05755]
139745930: actin related protein 2/3 complex, subunit 3 [K05756]
Arpc1 (139760783): actin related protein 2/3 complex, subunit 1A/1B [K05757]
Arpc2 (139763974): actin related protein 2/3 complex, subunit 2 [K05758]
sdt (139750828): MAGUK p55 subfamily member 5 [K06091]
139755911: angiomotin like [K06104]
pen-2 (139751166): presenilin enhancer 2 [K06170]
Nct (139747258): nicastrin [K06171]
aph-1 (139746682): gamma-secretase subunit APH-1 [K06172]
139749512: serine/threonine-protein phosphatase PP1-beta catalytic subunit isoform X1 [K06269; EC 3.1.3.16]
139751880: serine/threonine-protein phosphatase PP1-gamma catalytic subunit B [K06269; EC 3.1.3.16]
139761994: uncharacterized protein isoform X1 [K06269; EC 3.1.3.16]
14-3-3epsilon (139762926): 14-3-3 protein epsilon [K06630]
mats (139761883): MOB kinase activator 1 [K06685]
139765712: disintegrin and metalloproteinase domain-containing protein 10 [K06704; EC 3.4.24.81]
kuz (139767273): disintegrin and metalloproteinase domain-containing protein 10 [K06704; EC 3.4.24.81]
139748680: cadherin 23 [K06813]
Ras85D (139746027): GTPase KRas [K07827]
139756788: ras-like protein 2 [K07830]
139746216: Ras-related protein M-Ras [K07831]
wts (139759730): serine/threonine-protein kinase LATS1/2 [K08791; EC 2.7.11.1]
139748738: casein kinase 1, alpha [K08957; EC 2.7.11.1]
sd (139761935): transcriptional enhancer factor [K09448]
Myo31DF (139745977): myosin I [K10356]
139748286: myosin I [K10356]
Myo95E (139749397): myosin I [K10356]
Myo61F (139766555): myosin I [K10356]
ck (139758693): myosin VIIa [K10359]
14-3-3zeta (139755125): 14-3-3 protein beta/theta/zeta [K16197]
Cad99C (139767253): protocadherin-15 [K16500]
139750068: LOW QUALITY PROTEIN: fat-like cadherin-related tumor suppressor homolog [K16506]
139756673: fat-like cadherin-related tumor suppressor homolog isoform X1 [K16506]
ds (139759987): protocadherin-16/23 [K16507]
139747104: protocadherin Fat 4 [K16669]
jub (139760770): LIM domain-containing protein [K16682]
Mer (139754221): merlin [K16684]
kibra (139760156): protein KIBRA [K16685]
sav (139761643): scaffold protein salvador [K16686]
yki (139755341): transcriptional coactivator YAP1 [K16687]
Arp2 (139747423): actin-related protein 2 [K17260]
Arp3 (139753232): actin-related protein 3 [K18584]
Sur-8 (139765723): leucine-rich repeat protein SHOC2 [K19613]
dgo (139754512): ankyrin repeat domain-containing protein 6 [K21435]
Sans (139745681): Usher syndrome type-1G protein [K21878]
p120ctn (139757223): catenin delta-2 [K23491]
Cib2 (139765584): calcium and integrin-binding protein 2 [K23837]

This pathway is Cadherin signaling - Panulirus ornatus (ornate spiny lobster).
KEGG pathway porn04519
